Malonyl-CoA biosynthesis in Pseudotamlana haliotis

Class: Lipid metabolism. Proteins placed by automatic annotation (unreviewed entries).

Sub-pathway: malonyl-CoA from acetyl-CoA
Step 1 of 1: biotin carboxylase (EC 6.3.4.14). Genes: accC (F6U93_13120, A0A6N6MC56)
  N(6)-biotinyl-L-lysyl-[protein] + hydrogencarbonate + ATP = N(6)-carboxybiotinyl-L-lysyl-[protein] + ADP + phosphate + H(+) [RHEA:13501]
Step 1 of 1: acetyl-CoA carboxytransferase (EC 2.1.3.15). Genes: accD (F6U93_04620, A0A6N6ME64), accA (F6U93_01595, A0A6N6MIK6)
  N(6)-carboxybiotinyl-L-lysyl-[protein] + acetyl-CoA = N(6)-biotinyl-L-lysyl-[protein] + malonyl-CoA [RHEA:54728]

Not placed at a step:
Other members. Genes: accC (F6U93_06120, A0A6N6MGZ4)
